Organism: Ananas comosus
Source: MapMan bin assignment (PLAZA 5.0)

Genes assigned to this bin (1):
- LOC109718691 (ketol-acid reductoisomerase, chloroplastic-like)

MapMan bin: Amino acid metabolism > biosynthesis > pyruvate family > pyruvate-derived amino acids > ketol-acid reductoisomerase
Identifier: 4.1.3.2.2
Parent bin: Amino acid metabolism > biosynthesis > pyruvate family > pyruvate-derived amino acids
